Phosphatidylethanolamine biosynthesis in Salinimicrobium sediminis

Class: Phospholipid metabolism. Proteins placed by automatic annotation (unreviewed entries).

Sub-pathway: phosphatidylethanolamine from CDP-diacylglycerol
Step 2 of 2: phosphatidylserine decarboxylase (EC 4.1.1.65). Genes: psd (SAMN06296241_2454, A0A285X6C3)
  a 1,2-diacyl-sn-glycero-3-phospho-L-serine + H(+) = a 1,2-diacyl-sn-glycero-3-phosphoethanolamine + CO2 [RHEA:20828]
